5-methoxycarbonylmethyl-2-thiouridine-tRNA biosynthesis in Tursiops truncatus

Class: tRNA modification. Proteins placed by automatic annotation (unreviewed entries).

Member: molybdopterin-synthase adenylyltransferase (EC 2.7.7.80); molybdopterin synthase sulfurtransferase (EC 2.8.1.11). Genes: MOCS3 (A0A2U3V615), LOC109552667 (A0A6J3QZC3)
  [molybdopterin-synthase sulfur-carrier protein]-C-terminal Gly-Gly + ATP + H(+) = [molybdopterin-synthase sulfur-carrier protein]-C-terminal Gly-Gly-AMP + diphosphate [RHEA:43616]
  [molybdopterin-synthase sulfur-carrier protein]-C-terminal Gly-Gly-AMP + S-sulfanyl-L-cysteinyl-[cysteine desulfurase] + AH2 = [molybdopterin-synthase sulfur-carrier protein]-C-terminal-Gly-aminoethanethioate + L-cysteinyl-[cysteine desulfurase] + A + AMP + 2 H(+) [RHEA:48612]
Member: tRNA carboxymethyluridine synthase (EC 2.3.1.311). Genes: ELP3 (A0A6J3RG98)
  uridine(34) in tRNA + acetyl-CoA + S-adenosyl-L-methionine + H2O = 5-(carboxymethyl)uridine(34) in tRNA + 5'-deoxyadenosine + L-methionine + CoA + 2 H(+) [RHEA:61020]
Other members. Genes: ELP2 (A0A2U3UZF8), ELP4 (A0A2U4CDQ0), LOC101339889 (A0A6J3QGD6), LOC117309160 (A0A6J3QGE7), CTU2 (A0A6J3QJC8), ELP5 (A0A6J3QM26), LOC117310123 (A0A6J3QRZ4), ELP1 (A0A6J3RHM5), URM1 (A0A6J3RIQ8), ELP6 (A0A6J3S252)
